Organism: Wallemia hederae. Proteins placed by automatic annotation (unreviewed entries).

Sub-pathway: L-homocysteine from S-adenosyl-L-homocysteine
Step 1 of 1: adenosylhomocysteinase (EC 3.13.2.1). Genes: E3P99_01253 (A0A4T0FVT5)
  S-adenosyl-L-homocysteine + H2O = L-homocysteine + adenosine [RHEA:21708]

Pathway: L-homocysteine biosynthesis (amino-acid biosynthesis) in Wallemia hederae.
